Organism: Microchloropsis gaditana. Proteins placed by automatic annotation (unreviewed entries).

Sub-pathway: acetoacetate from (S)-3-hydroxy-3-methylglutaryl-CoA
Step 1 of 1: hydroxymethylglutaryl-CoA lyase (EC 4.1.3.4). Genes: Naga_100002g74 (W7TRA6)
  (3S)-3-hydroxy-3-methylglutaryl-CoA = acetoacetate + acetyl-CoA [RHEA:24404]

Pathway: (S)-3-hydroxy-3-methylglutaryl-CoA degradation (metabolic intermediate metabolism) in Microchloropsis gaditana.
